# Peptidoglycan biosynthesis - Mucilaginibacter tundrae
KEGG pathway mtud00550
Organism: Mucilaginibacter tundrae (Prokaryotes > Bacteria > Bacteroidota > Mucilaginibacter)
Genes are placed on KEGG's reference pathway by orthology. The organism may not use every step.
Only part of this genome's gene assignments is listed here.
Class: Metabolism > Glycan biosynthesis and metabolism

Reactions:
- UDP-N-acetyl-alpha-D-glucosamine => UDP-N-acetyl-3-(1-carboxyvinyl)-D-glucosamine. Phosphoenolpyruvate + UDP-N-acetyl-alpha-D-glucosamine <=> UDP-N-acetyl-3-(1-carboxyvinyl)-D-glucosamine + Orthophosphate (R00660, EC 2.5.1.7). Catalysed by UDP-N-acetylglucosamine 1-carboxyvinyltransferase: murA (HDF19_17820).
